Urea degradation in Blattabacterium cuenoti STAT

Class: Nitrogen metabolism. Proteins placed by automatic annotation (unreviewed entries).

Sub-pathway: CO(2) and NH(3) from urea (urease route)
Step 1 of 1: urease (EC 3.5.1.5). Genes: ureC (STAT_140, A0A224AB37), ureAB (STAT_141, A0A224AB43)
  urea + 2 H2O + H(+) = hydrogencarbonate + 2 NH4(+) [RHEA:20557]
